Organism: Spirosoma endophyticum. Proteins placed by automatic annotation (unreviewed entries).

Sub-pathway: L-homocysteine from O-succinyl-L-homoserine
Step 1 of 1. Genes: metZ (SAMN05216167_101352, A0A1I1G0Z4)
  O-succinyl-L-homoserine + hydrogen sulfide = L-homocysteine + succinate [RHEA:27826]

Sub-pathway: L-homoserine from L-aspartate
Step 1 of 3: aspartate kinase (EC 2.7.2.4). Genes: SAMN05216167_10919 (A0A1I1WPS6), SAMN05216167_109121 (A0A1I1X4X8)
  L-aspartate + ATP = 4-phospho-L-aspartate + ADP [RHEA:23776]
Step 1 of 3: aspartate kinase (EC 2.7.2.4); homoserine dehydrogenase (EC 1.1.1.3). Genes: SAMN05216167_11674 (A0A1I2C1T8)
  L-aspartate + ATP = 4-phospho-L-aspartate + ADP [RHEA:23776]
  L-homoserine + NAD(+) = L-aspartate 4-semialdehyde + NADH + H(+) [RHEA:15757]
  L-homoserine + NADP(+) = L-aspartate 4-semialdehyde + NADPH + H(+) [RHEA:15761]
Step 2 of 3: aspartate-semialdehyde dehydrogenase (EC 1.2.1.11). Genes: asd (SAMN05216167_109204, A0A1I1X7Y1)
  L-aspartate 4-semialdehyde + phosphate + NADP(+) = 4-phospho-L-aspartate + NADPH + H(+) [RHEA:24284]

Sub-pathway: L-methionine from L-homocysteine (MetH route)
Step 1 of 1: methionine synthase (EC 2.1.1.13). Genes: SAMN05216167_102382 (A0A1I1M7Q9)
  (6S)-5-methyl-5,6,7,8-tetrahydrofolate + L-homocysteine = (6S)-5,6,7,8-tetrahydrofolate + L-methionine [RHEA:11172]

Sub-pathway: O-acetyl-L-homoserine from L-homoserine
Step 1 of 1: homoserine O-acetyltransferase (EC 2.3.1.31). Genes: metXA (SAMN05216167_111181, A0A1I1YUD4)
  L-homoserine + acetyl-CoA = O-acetyl-L-homoserine + CoA [RHEA:13701]

Pathway: L-methionine biosynthesis via de novo pathway (amino-acid biosynthesis) in Spirosoma endophyticum.
